Folate Metabolism in Plautia stali symbiont
Subsystem of EMBL GEMs Plautia stali symbiont, a genome-scale metabolic model of Plautia stali symbiont. It holds 9 reactions and 9 genes.
The model file names no subsystems; reactions are grouped by the subsystem or pathway that their identifiers have in BiGG, VMH, KEGG or MetaCyc, so a group may be only a fragment of its pathway.

- Glycolaldehyde + H2O + NAD+ => Glycolate + 2 H+ + NADH in the cytosol. Glycolaldehyde dehydrogenase (EC 1.2.1.21), no gene assigned.
- 5-Formyltetrahydrofolate + H+ => H2O + 5,10-Methenyltetrahydrofolate in the cytosol. Aminomethyltransferase (EC 2.1.2.10), encoded by WP_041387281.1.
- H2O + 5,10-Methenyltetrahydrofolate <=> 10-Formyltetrahydrofolate + H+ in the cytosol. Methenyltetrahydrofolate cyclohydrolase (EC 3.5.4.9), encoded by WP_010618498.1.
- 10-Formyltetrahydrofolate + H2O => Formate + H+ + 5,6,7,8-Tetrahydrofolate in the cytosol. Formyltetrahydrofolate deformylase (EC 3.5.1.10), encoded by WP_010618903.1.
- Glycine + NAD+ + 5,6,7,8-Tetrahydrofolate => CO2 + 5,10-Methylenetetrahydrofolate + NADH + Ammonium in the cytosol. Glycine Cleavage System (EC 2.1.2.10), encoded by WP_010617064.1 and WP_010617065.1 and WP_010617066.1 and WP_010618106.1.
- 5,10-Methylenetetrahydrofolate + NADP+ <=> 5,10-Methenyltetrahydrofolate + NADPH in the cytosol. Methylenetetrahydrofolate dehydrogenase (NADP) (EC 1.5.1.5), encoded by WP_010618498.1.
- H2O + 5,10-Methenyltetrahydrofolate => 5-Formyltetrahydrofolate + H+ in the cytosol. Tetrahydrofolate aminomethyltransferase (EC 2.1.2.10), encoded by WP_010617645.1.
- 2 H+ + 5,10-Methylenetetrahydrofolate + NADH => 5-Methyltetrahydrofolate + NAD+ in the cytosol. 5,10-methylenetetrahydrofolate reductase (NADH) (EC 1.5.1.20), encoded by WP_010618733.1.
- H+ + 5,10-Methylenetetrahydrofolate + NADH => 5-Methyltetrahydrofolate + NAD+ in the cytosol. 5,10-methylenetetrahydrofolate reductase (NADH) (EC 1.5.1.20), encoded by WP_010618733.1.

Genes: WP_041387281.1, WP_010618903.1, WP_010617064.1, WP_010617065.1, WP_010617066.1, WP_010618106.1, WP_010618498.1, WP_010618733.1, WP_010617645.1